EMBL GEMs Rhodobacter aestuarii DSM 19945: Amino acids and related molecules
Organism: Rhodobacter aestuarii DSM 19945
3 reactions and 3 genes.
The model file names no subsystems; reactions are grouped by the subsystem or pathway that their identifiers have in BiGG, VMH, KEGG or MetaCyc, so a group may be only a fragment of its pathway.

1. Arginase, EC 3.5.3.1
   L-Arginine + H2O -> Urea + L Ornithine  (cytosol)
   Genes: WP_076485258.1

2. Ornithine carbamoyltransferase, EC 2.1.3.3
   Carbamoyl phosphate + L Ornithine <-> L-Citrulline + H+ + Phosphate  (cytosol)
   Genes: WP_076483846.1

3. Histidinol phosphate transaminase, EC 2.6.1.9
   L-Glutamate + 3-(Imidazol-4-yl)-2-oxopropyl phosphate -> 2-Oxoglutarate + H+ + L-Histidinol phosphate  (cytosol)
   Genes: WP_076484228.1